Organism: Archaeoglobus sulfaticallidus PM70-1. Proteins placed by automatic annotation (unreviewed entries).

Member: fructose-bisphosphatase (EC 3.1.3.11); fructose-bisphosphate aldolase (EC 4.1.2.13). Genes: fbp (Asulf_02300, N0BIT8)
  beta-D-fructose 1,6-bisphosphate + H2O = beta-D-fructose 6-phosphate + phosphate [RHEA:11064]
  beta-D-fructose 1,6-bisphosphate = D-glyceraldehyde 3-phosphate + dihydroxyacetone phosphate [RHEA:14729]
Member: pyruvate, water dikinase (EC 2.7.9.2). Genes: Asulf_00517 (N0BK79)
  pyruvate + ATP + H2O = phosphoenolpyruvate + AMP + phosphate + 2 H(+) [RHEA:11364]
Member: triose-phosphate isomerase (EC 5.3.1.1). Genes: tpiA (Asulf_01088, N0BBV5)
  D-glyceraldehyde 3-phosphate = dihydroxyacetone phosphate [RHEA:18585]

Pathway: gluconeogenesis (carbohydrate biosynthesis) in Archaeoglobus sulfaticallidus PM70-1.
